Isoleucine, leucine, valine biosynthesis in Aquidulcibacter paucihalophilus 19MK03-0.1R-21

Genome GCA_030285985.1 (Alphaproteobacteria); 7 of 11 orthologous groups present.

- IlvA, Threonine deaminase (COG1171; EC 4.3.1.19): KB221_01890 (WIY69786.1, 326 aa), KB221_14485 (WIY69262.1, 400 aa)
  L-threonine = 2-oxobutanoate + NH4(+)
- IlvB, Acetolactate synthase large subunit (COG0028; EC 2.2.1.6): KB221_00430 (WIY69505.1, 553 aa), KB221_07085 (WIY70777.1, 628 aa), KB221_07160 (WIY70792.1, 582 aa)
  2 pyruvate + H(+) = (2S)-2-acetolactate + CO2
- IlvC, Ketol-acid reductoisomerase (COG0059; EC 1.1.1.86): KB221_08180 (WIY68089.1, 338 aa)
  (1) (2R)-2,3-dihydroxy-3-methylbutanoate + NADP(+) = (2S)-2-acetolactate + NADPH + H(+). (2) (2R,3R)-2,3-dihydroxy-3-methylpentanoate + NADP(+) = (S)-2-ethyl-2-hydroxy-3-oxobutanoate + NADPH + H(+)
- IlvD, Dihydroxyacid dehydratase (COG0129; EC 4.2.1.9): KB221_03235 (WIY70044.1, 630 aa)
  (2R)-2,3-dihydroxy-3-methylbutanoate = 3-methyl-2-oxobutanoate + H2O
- LeuA, Isopropylmalate synthase (COG0119; EC 2.3.3.13): KB221_03070 (WIY70012.1, 307 aa)
  3-methyl-2-oxobutanoate + acetyl-CoA + H2O = (2S)-2-isopropylmalate + CoA + H(+)
- IlvE, Branched-chain amino acid aminotransferase (COG0115; EC 2.6.1.42): KB221_05575 (WIY70490.1, 293 aa), KB221_07780 (WIY68016.1, 267 aa), KB221_09555 (WIY68345.1, 287 aa)
  L-leucine + 2-oxoglutarate = 4-methyl-2-oxopentanoate + L-glutamate
- AspB, Alanine aminotransferase (COG0436; EC 2.6.1.2): KB221_06105 (WIY70592.1, 401 aa)
  L-alanine + 2-oxoglutarate = pyruvate + L-glutamate
Not found in this genome: IlvH (COG0440), LeuC (COG0065), LeuD (COG0066), TyrB (COG1448)
